ternatin C3 biosynthesis

Organism: Medicago truncatula
Source: MtruncatulaCyc table of 20230103 (computationally predicted pathway/genome database)

Identifier: PWY-7280
Pathway class: Anthocyanin Biosynthesis
Linked pathways: ternatin C5 -> ternatin C5 biosynthesis
Expected taxonomic range: Magnoliopsida
Expected taxonomic range: Magnoliopsida
References: PMID 12482461, 14568080, 8991946, 9834153, 20054474

Summary (from the reference record of this pathway):
Ternatins are a group of 15 polyacetylated delphinidin glucosides that confer blue color to the petals of butterfly pea (Clitoria ternatea). The general structure of ternatins consists of malonylated delphinidin 3,3',5'-triglucosides having 3',5'-side chains with alternating D-glucose and p-coumaric acid units of varying lengths [PMID 8991946] [PMID 12482461]. Ternatins are categorized into three major groups, the A, B and D series that are characterized by either two D-glucose attached to the 3' and 5' position of the B-ring (A-series), a D-glucose and an acylated (p-coumaric acid) glucose chain (B-series) or two acylated glucose units (D-series) affixed to this position [PMID 9834153]. The variation of flower color depends on the chemical composition of the involved anthocyanins [PMID 20054474]. The blue flower color of butterfly-pea changes to other hues, such as mauve and white because of the lack of ternatins that contain acylated glucose units and an overall decreased content of anthocyanins [PMID 14568080]. The simplest ternatin is ternatin C5 (see ternatin C5 biosynthesis), which is the starting point for the formation of more complex ternatins, such as ternatin C3 (this pathway) and the most complex ternatin A1 and its intermediates. Ternatin C3 is an intermediate towards the formation of ternatin A1 which is formed through a series of acylation and glucosylation steps, however, the actual sequence and corresponding enzymes of this pathway remain to be characterized. The enzyme catalyzing the acylation of ternatin C5 to form ternatin C3 has been purified and cloned from petals of Clitoria ternatea and shown to belong to the class of serine carboxypeptide like acyltransferases utilizing 1-O-(4-coumaroyl)-β-D-glucose as acyl donor.

Reactions in order:
1. ternatin C5 + 1-O-coumaroyl-β-D-glucose => ternatin C3 + D-glucopyranose (EC 2.3.1.-; RXN-14496)
   enzyme: delphinidin 3-(6\"-malonyl)glucoside-3',5'-diglucoside 6\"'-p-coumaroyltransferase, encoded by MtrunA17_Chr2g0285351, MtrunA17_Chr2g0285371, MtrunA17_Chr2g0285381, MtrunA17_Chr2g0285401, MtrunA17_Chr3g0133011, MtrunA17_Chr4g0009641, MtrunA17_Chr4g0009651, MtrunA17_Chr4g0009661, MtrunA17_Chr4g0009671, MtrunA17_Chr4g0009681, MtrunA17_Chr4g0009701, MtrunA17_Chr4g0009711, MtrunA17_Chr4g0009721

Genes (13): MtrunA17_Chr2g0285351, MtrunA17_Chr2g0285371, MtrunA17_Chr2g0285381, MtrunA17_Chr2g0285401, MtrunA17_Chr3g0133011, MtrunA17_Chr4g0009641, MtrunA17_Chr4g0009651, MtrunA17_Chr4g0009661, MtrunA17_Chr4g0009671, MtrunA17_Chr4g0009681, MtrunA17_Chr4g0009701, MtrunA17_Chr4g0009711, MtrunA17_Chr4g0009721
